# Chromatin organisation > post-translational histone modification > histone deacetylation > HD1 histone deacetylase family > class-I histone deacetylase activities > SNL-HDA19 histone deacetylase complex > associated component HDC1/Rxt3

Organism: Miscanthus sinensis
Source: MapMan bin assignment (PLAZA 5.0)

Genes assigned to this bin (4):
- Misin02G515800
- Misin13G089000
- MisinT068400
- MisinT474700

Identifier: 12.3.2.1.1.2.5
Parent bin: Chromatin organisation > post-translational histone modification > histone deacetylation > HD1 histone deacetylase family > class-I histone deacetylase activities > SNL-HDA19 histone deacetylase complex
